N(7)-methylguanine-tRNA biosynthesis in Pseudomonas mangiferae

Class: tRNA modification. Proteins placed by automatic annotation (unreviewed entries).

Member: tRNA (guanine(46)-N(7))-methyltransferase (EC 2.1.1.33). Genes: trmB (FM069_16925, A0A553GVT5)
  guanosine(46) in tRNA + S-adenosyl-L-methionine = N(7)-methylguanosine(46) in tRNA + S-adenosyl-L-homocysteine [RHEA:42708]
